# Integrin signaling - Haemaphysalis longicornis (longhorned tick)
KEGG pathway hlg04518
Organism: Haemaphysalis longicornis (longhorned tick) (Eukaryotes > Animals > other Arthropods > Chelicerates)
Projected from a reference pathway through KEGG orthologs, so not all of it need apply to this organism.
Only part of this genome's gene assignments is listed here.

## Interactions and regulation (reference wiring, genes placed by orthology)
Key: -> activation, -| inhibition, => induced expression, =| repressed expression, --- binding, -+- dissociation, ..> indirect effect, -/- lost interaction, ... state change.
Mys -> Pax; Actn; the complex of 144169260 [LIMS1_2] + Ilk; Src64b
Src64b -> 144144661 [PIK3CA_B_D]

## Genes
144144661: phosphatidylinositol-4,5-bisphosphate 3-kinase catalytic subunit alpha/beta/delta [K00922; EC 2.7.1.153]
Egfr (144170370): epidermal growth factor receptor [K04361; EC 2.7.10.1]
Rac1 (144138889): Ras-related C3 botulinum toxin substrate 1 [K04392]
Mtl (144168862): Ras-related C3 botulinum toxin substrate 1 [K04392]
Cdc42 (144145464): cell division control protein 42 [K04393]
Actn (144150022): actinin alpha 1/4 [K05699]
Src64b (144158793): tyrosine-protein kinase Src [K05704; EC 2.7.10.2]
Mys (144169374): integrin beta 1 [K05719]
Pax (144144372): paxillin [K05760]
Ilk (144173952): integrin-linked kinase [K06272; EC 2.7.11.1]
Mtor (144144916): serine/threonine-protein kinase mTOR [K07203; EC 2.7.11.1]
144169260: LIM and senescent cell antigen-like-containing domain protein 1/2 [K23354]
